Two-component system - Vibrio lentus
KEGG pathway vle02020
Organism: Vibrio lentus (Prokaryotes > Bacteria > other Gammaproteobacteria > Vibrio)
Projected from a reference pathway through KEGG orthologs, so not all of it need apply to this organism.
Class: Environmental Information Processing > Signal transduction

Two-component signal transduction systems enable bacteria to sense, respond, and adapt to changes in their environment or in their intracellular state. Each two-component system consists of a sensor protein-histidine kinase (HK) and a response regulator (RR). In the prototypical two-component pathway, the sensor HK phosphorylates its own conserved His residue in response to a signal(s) in the environment. Subsequently, the phosphoryl group of HK is transferred onto a specific Asp residue on the RR. The activated RR can then effect changes in cellular physiology, often by regulating gene expression. Two-component pathways thus often enable cells to sense and respond to stimuli by inducing changes in transcription.

Interactions and regulation (reference wiring, genes placed by orthology):
  Orthophosphate is linked to phoR (relation type not given).
  phoR activates phoB by phosphorylation.
  phoB induces expression of ISX51_05990 [ALP].
  Nitrate/Nitrite is linked to narQ (relation type not given).
  narQ activates ISX51_18235 [narP] and ISX51_07500 [narL] by phosphorylation.
  ISX51_07500 [narL] represses expression of frdA, ISX51_00290 [frdB], frdC and frdD.
  Potassium cation is linked to envZ (relation type not given).
  envZ activates ompR by phosphorylation.
  D-Glucose 6-phosphate is linked to ISX51_23480 [uhpC] (relation type not given).
  ISX51_23480 [uhpC] activates uhpB.
  uhpB activates uhpA by phosphorylation.
  uhpA induces expression of uhpT.
  ISX51_22595 [rstB] activates ISX51_22590 [rstA] by phosphorylation.
  cpxA activates ISX51_02810 [cpxR]/ISX51_18460 [cpxR] by phosphorylation.
  ISX51_02810 [cpxR]/ISX51_18460 [cpxR] induces expression of ISX51_09185 [degP].
  csrA induces expression of barA.
  barA activates uvrY by phosphorylation.
  ISX51_18350 [evgS] activates ISX51_18360 [fimZ] by phosphorylation.
  Trimethylamine N-oxide is linked to torS (relation type not given).
  torS activates torR by phosphorylation.
  torR induces expression of torC, torA and torD.
  Ubiquinone/Menaquinone/2-Demethylmenaquinone inhibits arcB.
  arcB activates arcA by phosphorylation.
  glnD activates glnB.
  glnB activates glnL.
  glnL activates glnG by phosphorylation.
  glnG induces expression of glnA.
  Nitrogen is linked to glnL (relation type not given).
  Succinate/(S)-Malate/L-Aspartate is linked to ISX51_11500 [dctB]/ISX51_21515 [dctB]/ISX51_22825 [dctB] (relation type not given).
  ISX51_11500 [dctB]/ISX51_21515 [dctB]/ISX51_22825 [dctB] activates ISX51_11495 [dctD]/ISX51_21510 [dctD]/ISX51_22650 [dctD] by phosphorylation.
  ISX51_02060 [rpoN] induces expression of ISX51_04070 [pilA].
  The complex of ISX51_11270 [cheA] + ISX51_17635 [aer] group (ISX51_17635 [aer], ISX51_00270 [mcp], ISX51_03460 [mcp], ISX51_06685 [mcp], ISX51_07515 [mcp], ISX51_07970 [mcp], ISX51_09130 [mcp], ISX51_09925 [mcp], ISX51_12300 [mcp], ISX51_12785 [mcp], ISX51_13350 [mcp], ISX51_13850 [mcp], ISX51_14415 [mcp], ISX51_15190 [mcp], ISX51_15280 [mcp], ISX51_15730 [mcp], ISX51_16105 [mcp], ISX51_16270 [mcp], ISX51_16415 [mcp], ISX51_16490 [mcp], ISX51_16925 [mcp], ISX51_17480 [mcp], ISX51_19245 [mcp], ISX51_21135 [mcp], ISX51_21545 [mcp], ISX51_21565 [mcp], ISX51_23585 [mcp]) + ISX51_11285 [cheW]/ISX51_11290 [cheW] activates cheY/ISX51_08095 [cheY], ISX51_11275 [cheB] and ISX51_06570 [cheV]/ISX51_11050 [cheV]/ISX51_16895 [cheV] by phosphorylation.
  ISX51_11275 [cheB] inhibits ISX51_17635 [aer] group by demethylation.
  ISX51_11055 [cheR] activates ISX51_17635 [aer] group by methylation.
  CAI-1 is linked to ISX51_13880 [cqsS] (relation type not given).
  ISX51_13880 [cqsS] activates ISX51_06300 [luxU] by phosphorylation.
  ISX51_06300 [luxU] activates ISX51_06295 [luxO] by phosphorylation.
  AI-2 is linked to ISX51_19565 [luxP]/ISX51_20780 [luxP] (relation type not given).
  The complex of ISX51_20775 [luxQ] + ISX51_19565 [luxP]/ISX51_20780 [luxP] activates ISX51_06300 [luxU] by phosphorylation.
  N-(3-(S)-Hydroxybutyryl)homoserine lactone is linked to ISX51_16655 [luxN] (relation type not given).
  ISX51_16655 [luxN] activates ISX51_06300 [luxU] by phosphorylation.
  Tetrathionate is linked to ISX51_21695 [ttrS] (relation type not given).
  ISX51_21695 [ttrS] activates ISX51_21690 [ttrR] by phosphorylation.
  ISX51_21690 [ttrR] induces expression of ISX51_21710 [ttrA], ISX51_21700 [ttrB] and nrfD.
  ISX51_11150 [flrA] induces expression of ISX51_11155 [flrB].
  ISX51_11155 [flrB] activates ISX51_11160 [flrC] by phosphorylation.
  ISX51_02060 [rpoN] induces expression of ISX51_11155 [flrB].
  Pyruvate activates ISX51_09670 [btsS].
  ISX51_09670 [btsS] activates btsR by phosphorylation.
  flgM inhibits ISX51_11255 [fliA].

Genes:
  phoR (ISX51_09855): phosphate regulon sensor histidine kinase PhoR [K07636; EC 2.7.13.3]
  phoB (ISX51_09850): phosphate regulon transcriptional regulator PhoB [K07657]
  ISX51_05990: alkaline phosphatase [K01077; EC 3.1.3.1]
  ISX51_09860: phosphate ABC transporter substrate-binding protein PstS family protein [K02040]
  ISX51_16420: phosphate ABC transporter substrate-binding protein [K02040]
  ISX51_17200: phosphate ABC transporter substrate-binding protein [K02040]
  ISX51_15820: DMT family transporter [K07790]
  envZ (ISX51_00810): two-component system sensor histidine kinase EnvZ [K07638; EC 2.7.13.3]
  ompR (ISX51_00815): two-component system response regulator OmpR [K07659]
  cpxA (ISX51_02815): envelope stress sensor histidine kinase CpxA [K07640; EC 2.7.13.3]
  ISX51_02810: response regulator [K07662]
  ISX51_18460: response regulator transcription factor [K07662]
  ISX51_22595: ATP-binding protein [K07639; EC 2.7.13.3]
  ISX51_22590: response regulator [K07661]
  ISX51_09185: Do family serine endopeptidase [K04771; EC 3.4.21.107]
  ISX51_17845: TolC family protein [K07796]
  ISX51_17850: efflux RND transporter periplasmic adaptor subunit [K07798]
  ISX51_17855: efflux RND transporter permease subunit [K07787]
  uraH (ISX51_15930): hydroxyisourate hydrolase [K07127; EC 3.5.2.17]
  ISX51_05425: flagellin [K02406]
  ISX51_05430: flagellin [K02406]
  ISX51_11115: flagellin [K02406]
  ISX51_11120: flagellin [K02406]
  ISX51_11125: flagellin [K02406]
  ISX51_11255: RNA polymerase sigma factor FliA [K02405]
  pomA (ISX51_04910): flagellar motor protein PomA [K02556]
  torS (ISX51_20240): TMAO reductase system sensor histidine kinase/response regulator TorS [K07647; EC 2.7.13.3]
  torR (ISX51_06820): two-component system response regulator TorR [K07772]
  torC (ISX51_12665): pentaheme c-type cytochrome TorC [K03532]
  torA (ISX51_12670): trimethylamine-N-oxide reductase TorA [K07811; EC 1.7.2.3]
  torD (ISX51_06815): molecular chaperone TorD [K03533]
  arcB (ISX51_09430): aerobic respiration two-component sensor histidine kinase ArcB [K07648; EC 2.7.13.3]
  arcA (ISX51_09440): two-component system response regulator ArcA [K07773]
  ISX51_07885: tripartite tricarboxylate transporter permease [K07793]
  ISX51_08395: tripartite tricarboxylate transporter permease [K07793]
  ISX51_07890: tripartite tricarboxylate transporter TctB family protein [K07794]
  ISX51_08400: tripartite tricarboxylate transporter TctB family protein [K07794]
  ISX51_07895: tripartite tricarboxylate transporter substrate binding protein [K07795]
  ISX51_08405: tripartite tricarboxylate transporter substrate binding protein [K07795]
  ISX51_20695: COX15/CtaA family protein [K02259; EC 1.17.99.9]
  dnaA (ISX51_01400): chromosomal replication initiator protein DnaA [K02313]
  ISX51_16050: anaerobic C4-dicarboxylate transporter [K07792]
  ISX51_07650: NAD-dependent malic enzyme [K00027; EC 1.1.1.38]
  ISX51_09670: sensor histidine kinase [K27882; EC 2.7.13.3]
  btsR (ISX51_09665): two-component system response regulator BtsR [K27883]
  ISX51_20225: OFA family MFS transporter [K08177]
  ISX51_07500: response regulator transcription factor [K07684]
  narQ (ISX51_18230): nitrate/nitrite two-component system sensor histidine kinase NarQ [K07674; EC 2.7.13.3]
  ISX51_18235: response regulator [K07685]
  frdA (ISX51_00285): fumarate reductase (quinol) flavoprotein subunit [K00244; EC 1.3.5.1]
  ISX51_00290: succinate dehydrogenase/fumarate reductase iron-sulfur subunit [K00245; EC 1.3.5.1]
  frdC (ISX51_00295): fumarate reductase subunit FrdC [K00246]
  frdD (ISX51_00300): fumarate reductase subunit FrdD [K00247]
  ISX51_23480: MFS transporter [K07783]
  uhpB (ISX51_23475): signal transduction histidine-protein kinase/phosphatase UhpB [K07675; EC 2.7.13.3]
  uhpA (ISX51_23470): transcriptional regulator UhpA [K07686]
  uhpT (ISX51_23465): hexose-6-phosphate:phosphate antiporter [K07784]
  barA (ISX51_03790): two-component sensor histidine kinase BarA [K07678; EC 2.7.13.3]
  uvrY (ISX51_07265): UvrY/SirA/GacA family response regulator transcription factor [K07689]
  csrA (ISX51_03905): carbon storage regulator CsrA [K03563]
  ISX51_18350: transporter substrate-binding domain-containing protein [K07679; EC 2.7.13.3]
  ISX51_18360: response regulator transcription factor [K07688, K07690]
  ISX51_18375: response regulator transcription factor [K07688]
  ISX51_04590: Flp family type IVb pilin [K02651]
  ISX51_14315: Flp family type IVb pilin [K02651]
  ISX51_22195: Flp family type IVb pilin [K02651]
  ISX51_23750: Flp family type IVb pilin [K02651]
  cpaB (ISX51_04605): Flp pilus assembly protein CpaB [K02279]
  cpaB (ISX51_14325): Flp pilus assembly protein CpaB [K02279]
  cpaB (ISX51_22185): Flp pilus assembly protein CpaB [K02279]
  cpaB (ISX51_23745): Flp pilus assembly protein CpaB [K02279]
  ISX51_04610: type II and III secretion system protein family protein [K02280]
  ISX51_14330: pilus assembly protein N-terminal domain-containing protein [K02280]
  ISX51_22180: pilus assembly protein N-terminal domain-containing protein [K02280]
  ISX51_23740: type II and III secretion system protein family protein [K02280]
  ISX51_04635: AAA family ATPase [K02282]
  ISX51_14340: chromosome partitioning protein ParA [K02282]
  ISX51_22170: chromosome partitioning protein ParA [K02282]
  ISX51_23730: AAA family ATPase [K02282]
  tadA (ISX51_04640): Flp pilus assembly complex ATPase component TadA [K02283; EC 7.4.2.8]
  ISX51_14345: CpaF family protein [K02283; EC 7.4.2.8]
  ISX51_22165: CpaF family protein [K02283; EC 7.4.2.8]
  ISX51_23725: CpaF family protein [K02283; EC 7.4.2.8]
  ISX51_04645: type II secretion system F family protein [K12510]
  ISX51_14350: type II secretion system F family protein [K12510]
  ISX51_22160: type II secretion system F family protein [K12510]
  ISX51_23720: type II secretion system F family protein [K12510]
  ISX51_04650: type II secretion system F family protein [K12511]
  ISX51_14355: type II secretion system F family protein [K12511]
  ISX51_22155: type II secretion system F family protein [K12511]
  ISX51_23715: type II secretion system F family protein [K12511]
  glnD (ISX51_05140): bifunctional uridylyltransferase/uridylyl-removing protein GlnD [K00990; EC 2.7.7.59]
  glnB (ISX51_05245): nitrogen regulatory protein P-II [K04751]
  glnL (ISX51_00980): nitrogen regulation protein NR(II) [K07708; EC 2.7.13.3]
  glnG (ISX51_00985): nitrogen regulation protein NR(I) [K07712]
  glnA (ISX51_00970): glutamate--ammonia ligase [K01915; EC 6.3.1.2]
  ISX51_18185: acetyl-CoA C-acetyltransferase [K00626; EC 2.3.1.9]
  ISX51_11500: ATP-binding protein [K10125; EC 2.7.13.3]
  ISX51_21515: ATP-binding protein [K10125; EC 2.7.13.3]
  ISX51_22825: ATP-binding protein [K10125; EC 2.7.13.3]
  ISX51_11495: sigma-54 dependent transcriptional regulator [K10126]
  ISX51_21510: sigma-54 dependent transcriptional regulator [K10126]
  ISX51_22650: sigma-54 dependent transcriptional regulator [K10126]
  ISX51_02060: RNA polymerase factor sigma-54 [K03092]
  ISX51_04070: prepilin-type N-terminal cleavage/methylation domain-containing protein [K02650]
  ISX51_11055: protein-glutamate O-methyltransferase [K00575; EC 2.1.1.80]
  ISX51_00270: methyl-accepting chemotaxis protein [K03406]
  ISX51_03460: methyl-accepting chemotaxis protein [K03406]
  ISX51_06685: methyl-accepting chemotaxis protein [K03406]
  ISX51_07515: methyl-accepting chemotaxis protein [K03406]
  ISX51_07970: methyl-accepting chemotaxis protein [K03406]
  ISX51_09130: methyl-accepting chemotaxis protein [K03406]
  ISX51_09925: methyl-accepting chemotaxis protein [K03406]
  ISX51_12300: methyl-accepting chemotaxis protein [K03406]
  ISX51_12785: methyl-accepting chemotaxis protein [K03406]
  ISX51_13350: methyl-accepting chemotaxis protein [K03406]
  ISX51_13850: methyl-accepting chemotaxis protein [K03406]
  ISX51_14415: methyl-accepting chemotaxis protein [K03406]
  ISX51_15190: methyl-accepting chemotaxis protein [K03406]
  ISX51_15280: methyl-accepting chemotaxis protein [K03406]
  ISX51_15730: methyl-accepting chemotaxis protein [K03406]
  ISX51_16105: methyl-accepting chemotaxis protein [K03406]
  ISX51_16270: methyl-accepting chemotaxis protein [K03406]
  ISX51_16415: methyl-accepting chemotaxis protein [K03406]
  ISX51_16490: methyl-accepting chemotaxis protein [K03406]
  ISX51_16925: methyl-accepting chemotaxis protein [K03406]
  ISX51_17480: methyl-accepting chemotaxis protein [K03406]
  ISX51_19245: methyl-accepting chemotaxis protein [K03406]
  ISX51_21135: methyl-accepting chemotaxis protein [K03406]
  ISX51_21545: methyl-accepting chemotaxis protein [K03406]
  ISX51_21565: methyl-accepting chemotaxis protein [K03406]
  ISX51_23585: methyl-accepting chemotaxis protein [K03406]
  ISX51_17635: methyl-accepting chemotaxis protein [K03776]
  ISX51_11285: chemotaxis protein CheW [K03408]
  ISX51_11290: chemotaxis protein CheW [K03408]
  ISX51_11270: chemotaxis protein CheA [K03407; EC 2.7.13.3]
  ISX51_08095: response regulator [K03413]
  cheY (ISX51_11260): chemotaxis response regulator CheY [K03413]
  ISX51_11275: chemotaxis response regulator protein-glutamate methylesterase [K03412; EC 3.1.1.61, 3.5.1.44]
  ISX51_06570: chemotaxis protein CheV [K03415]
  ISX51_11050: chemotaxis protein CheV [K03415]
  ISX51_16895: chemotaxis protein [K03415]
  ISX51_19565: substrate-binding domain-containing protein [K10910]
  ISX51_20780: substrate-binding domain-containing protein [K10910]
  ISX51_20775: ATP-binding protein [K10909; EC 2.7.13.3, 3.1.3.-]
  ISX51_13880: response regulator [K10916; EC 2.7.13.3, 3.1.3.-]
  ISX51_16655: hybrid sensor histidine kinase/response regulator [K15850; EC 2.7.13.3, 3.1.3.-]
  ISX51_06300: Hpt domain-containing protein [K10911]
  ISX51_06295: sigma-54 dependent transcriptional regulator [K10912]
  ISX51_04105: TetR/AcrR family transcriptional regulator [K10913]
  ISX51_07045: C4-dicarboxylate TRAP transporter substrate-binding protein [K11688]
  ISX51_07480: TRAP transporter substrate-binding protein [K11688]
  ISX51_11475: TRAP transporter substrate-binding protein [K11688]
  ISX51_16745: TRAP transporter substrate-binding protein [K11688]
  ISX51_19895: TRAP transporter substrate-binding protein [K11688]
  ISX51_21830: DctP family TRAP transporter solute-binding subunit [K11688]
  dctP (ISX51_22560): TRAP transporter substrate-binding protein DctP [K11688]
  ISX51_07050: TRAP transporter small permease [K11689]
  ISX51_07485: TRAP transporter small permease subunit [K11689]
  ISX51_11480: TRAP transporter small permease [K11689]
  ISX51_16750: TRAP transporter small permease [K11689]
  ISX51_19900: TRAP transporter small permease [K11689]
  ISX51_21820: TRAP transporter small permease [K11689]
  ISX51_22555: TRAP transporter small permease [K11689]
  ISX51_07055: TRAP transporter large permease [K11690]
  ISX51_07490: TRAP transporter large permease subunit [K11690]
  ISX51_11485: TRAP transporter large permease [K11690]
  ISX51_16755: TRAP transporter large permease [K11690]
  ISX51_19905: TRAP transporter large permease [K11690]
  ISX51_21825: TRAP transporter large permease subunit [K11690]
  ISX51_22550: TRAP transporter large permease [K11690]
  ISX51_21695: sensor histidine kinase [K13040; EC 2.7.13.3]
  ISX51_21690: response regulator [K13041]
  ISX51_21710: tetrathionate reductase subunit [K08357]
  ISX51_21700: 4Fe-4S dicluster domain-containing protein [K08358]
  nrfD (ISX51_21705): polysulfide reductase NrfD [K08359]
  ISX51_11150: sigma-54 dependent transcriptional regulator [K10941]
  ISX51_11155: ATP-binding protein [K10942; EC 2.7.13.3]
  ISX51_11160: sigma-54 dependent transcriptional regulator [K10943]
  crp (ISX51_02530): cAMP-activated global transcriptional regulator CRP [K10914]
  ISX51_16485: Crp/Fnr family transcriptional regulator [K10914]
  glsB (ISX51_03520): glutaminase [K01425; EC 3.5.1.2]
  petA (ISX51_09210): ubiquinol-cytochrome c reductase iron-sulfur subunit [K00411; EC 7.1.1.8]
  ISX51_09215: cytochrome bc complex cytochrome b subunit [K00412]
  ISX51_09220: cytochrome c1 [K00413]
  ISX51_16760: cache domain-containing protein [K08738]
  ccoN (ISX51_15505): cytochrome-c oxidase, cbb3-type subunit I [K00404; EC 7.1.1.9]
  ccoN (ISX51_19745): cytochrome-c oxidase, cbb3-type subunit I [K00404; EC 7.1.1.9]
  ccoO (ISX51_15500): cytochrome-c oxidase, cbb3-type subunit II [K00405]
  ISX51_19750: cbb3-type cytochrome c oxidase subunit II [K00405]
  ISX51_15495: CcoQ/FixQ family Cbb3-type cytochrome c oxidase assembly chaperone [K00407]
  ccoP (ISX51_15490): cytochrome-c oxidase, cbb3-type subunit III [K00406]
  cydA (ISX51_06910): cytochrome ubiquinol oxidase subunit I [K00425; EC 7.1.1.7]
  ISX51_14150: cytochrome ubiquinol oxidase subunit I [K00425; EC 7.1.1.7]
  ISX51_15315: cytochrome ubiquinol oxidase subunit I [K00425; EC 7.1.1.7]
  cydB (ISX51_06915): cytochrome d ubiquinol oxidase subunit II [K00426; EC 7.1.1.7]
  cydB (ISX51_14155): cytochrome d ubiquinol oxidase subunit II [K00426; EC 7.1.1.7]
  cydB (ISX51_15310): cytochrome d ubiquinol oxidase subunit II [K00426; EC 7.1.1.7]
  cydX (ISX51_06920): cytochrome bd-I oxidase subunit CydX [K00424; EC 7.1.1.7]
  cydX (ISX51_14160): cytochrome bd-I oxidase subunit CydX [K00424; EC 7.1.1.7]
  cydX (ISX51_15305): cytochrome bd-I oxidase subunit CydX [K00424; EC 7.1.1.7]
  ISX51_08340: TolC family protein [K12340]
  tolC (ISX51_09145): outer membrane channel protein TolC [K12340]
  ISX51_19505: TolC family protein [K12340]
  ISX51_20425: TolC family protein [K12340]
  tolC (ISX51_21290): outer membrane channel protein TolC [K12340]
  ISX51_00475: polysaccharide export protein [K01991]
  ISX51_00470: low molecular weight phosphotyrosine protein phosphatase [K25307; EC 3.1.3.48]
  ISX51_06445: low molecular weight phosphotyrosine protein phosphatase [K25307; EC 3.1.3.48]
  ISX51_00465: polysaccharide biosynthesis tyrosine autokinase [K16692; EC 2.7.10.3]
  wecB (ISX51_00445): UDP-N-acetylglucosamine 2-epimerase (non-hydrolyzing) [K01791; EC 5.1.3.14]
  wecC (ISX51_00440): UDP-N-acetyl-D-mannosamine dehydrogenase [K02472; EC 1.1.1.336]
  ISX51_17870: glycoside hydrolase family 9 protein [K01179; EC 3.2.1.4]
  flgM (ISX51_11040): flagellar biosynthesis anti-sigma factor FlgM [K02398]

Compounds on the reference map, across all species:
Oxygen; Orthophosphate; L-Glutamate; D-Glucose; Manganese; Oxaloacetate; Zinc cation; Succinate; L-Aspartate; L-Glutamine; Copper; Nitrite; D-Glucose 6-phosphate; Fumarate; (S)-Malate; Citrate; Acetoacetate; CO; Potassium cation; Nitrate; Hydrogen; Nickel; Magnesium cation; Ubiquinone; Nitric oxide; L-Noradrenaline; Nitrogen; L-Adrenaline; Menaquinone; L-Fucose; Trimethylamine N-oxide; Bacitracin; Tetrathionate; (3R)-3-Hydroxydodecanoyl-[acyl-carrier protein]; 2-Demethylmenaquinone; Fe-enterobactin; Vancomycin; Lead; Polymyxin B; N-(3-(S)-Hydroxybutyryl)homoserine lactone; 3-Hydroxy-palmitic acid methyl ester; Ramoplanin A2; Colistin sulfate; Fe3+; AI-2; 3',5'-Cyclic diGMP; CAI-1; 12-Methyltetradecanoic acid; cis-11-Methyl-2-dodecenoic acid; AIP-1; CSP; AIP-2; AIP-3; AIP-4; AgrD1 peptide

Related pathways:
  Oxidative phosphorylation; Peptidoglycan biosynthesis; Nitrogen metabolism; Bacterial chemotaxis; Flagellar assembly; Bacterial secretion system
